Organism: Amphiprion ocellaris. Proteins placed by automatic annotation (unreviewed entries).

Sub-pathway: L-arginine from L-ornithine and carbamoyl phosphate
Step 2 of 3: argininosuccinate synthase (EC 6.3.4.5). Genes: ASS1 (A0A3Q1BEB3)
  L-citrulline + L-aspartate + ATP = 2-(N(omega)-L-arginino)succinate + AMP + diphosphate + H(+) [RHEA:10932]

Pathway: L-arginine biosynthesis (amino-acid biosynthesis) in Amphiprion ocellaris.
